L-lysine biosynthesis via AAA pathway in Deinococcus arenae

Class: Amino-acid biosynthesis. Proteins placed by automatic annotation (unreviewed entries).

Sub-pathway: L-alpha-aminoadipate from 2-oxoglutarate
Step 1 of 5: homocitrate synthase (EC 2.3.3.14). Genes: GCM10008956_03910 (A0A8H9GII3)
  acetyl-CoA + 2-oxoglutarate + H2O = (2R)-homocitrate + CoA + H(+) [RHEA:12929]

Sub-pathway: L-lysine from L-alpha-aminoadipate (Thermus route)
Step 2 of 5: [amino-group carrier protein]-L-2-aminoadipate 6-kinase (EC 2.7.2.17). Genes: lysZ (GCM10008956_06150, A0A8H9GJL9)
  [amino-group carrier protein]-C-terminal-N-(1,4-dicarboxybutan-1-yl)-L-glutamine + ATP = [amino-group carrier protein]-C-terminal-N-(1-carboxy-5-phosphooxy-5-oxopentan-1-yl)-L-glutamine + ADP [RHEA:41944]
Step 3 of 5: [amino-group carrier protein]-6-phospho-L-2-aminoadipate reductase (EC 1.2.1.103). Genes: argC1 (GCM10008956_05220, A0A8H9L6N7)
  [amino-group carrier protein]-C-terminal-N-(1-carboxy-5-oxopentan-1-yl)-L-glutamine + phosphate + NADP(+) = [amino-group carrier protein]-C-terminal-N-(1-carboxy-5-phosphooxy-5-oxopentan-1-yl)-L-glutamine + NADPH + H(+) [RHEA:41948]
Step 4 of 5: [amino group carrier protein]-gamma-(L-lysyl)-L-glutamate aminotransferase (EC 2.6.1.118). Genes: argD (GCM10008956_06000, A0A8H9GJI7)
  [amino-group carrier protein]-C-terminal-gamma-(L-lysyl)-L-glutamate + 2-oxoglutarate = [amino-group carrier protein]-C-terminal-N-(1-carboxy-5-oxopentan-1-yl)-L-glutamine + L-glutamate [RHEA:41952]
Step 5 of 5: [amino group carrier protein]-lysine hydrolase (EC 3.5.1.130). Genes: lysK (GCM10008956_18960, A0A8H9GPZ9)
  [amino-group carrier protein]-C-terminal-gamma-(L-lysyl)-L-glutamate + H2O = [amino-group carrier protein]-C-terminal-L-glutamate + L-lysine [RHEA:48684]
